Organism: Lotus japonicus
Source: MapMan bin assignment (MapMan store resource 543)

Genes assigned to this bin (2):
- lotjagi1g1v0291900
- lotjagi2g1v0406900

MapMan bin: Solute transport > carrier-mediated transport > MFS superfamily > molybdate anion transporter (MOT2)
Identifier: 24.2.2.15
Parent bin: Solute transport > carrier-mediated transport > MFS superfamily
